Bostr.28243s0053 targets
Boechera stricta, PlantRegMap

Method: promoter scan with the factor's binding motif, no further support

Genes with the motif in their promoter (197):
Bostr.7903s0148, Bostr.0597s0192, Bostr.7128s0655, Bostr.11793s0051, Bostr.18473s0219, Bostr.20129s0275, Bostr.15697s0026, Bostr.12302s0141, Bostr.13158s0231, Bostr.13175s0089, Bostr.26959s0362, Bostr.0597s0019, Bostr.4824s0067, Bostr.28625s0102, Bostr.18473s0141, Bostr.26527s0095, Bostr.20129s0493, Bostr.7128s0146, Bostr.20055s0101, Bostr.19046s0065, Bostr.25219s0059, Bostr.2983s0077, Bostr.30275s0138, Bostr.6251s0010, Bostr.7903s0114,
Bostr.13129s0504, Bostr.7128s0145, Bostr.10273s0127, Bostr.20129s0354, Bostr.29827s0009, Bostr.7867s0223, Bostr.20129s0216, Bostr.26527s0039, Bostr.22252s0284, Bostr.13671s0073, Bostr.10199s0063, Bostr.0556s0231, Bostr.23794s0150, Bostr.3148s0254, Bostr.20129s0448, Bostr.19424s0321, Bostr.28625s0212, Bostr.7867s0058, Bostr.26959s0139, Bostr.0556s0464, Bostr.6864s0228, Bostr.23794s0499, Bostr.7128s0643, Bostr.0556s0141, Bostr.22252s0190,
Bostr.13129s0263, Bostr.10273s0047, Bostr.7903s0081, Bostr.26833s0108, Bostr.7867s0192, Bostr.26675s0009, Bostr.22252s0268, Bostr.29827s0004, Bostr.3288s0014, Bostr.25463s0120, Bostr.18473s0036, Bostr.5325s0134, Bostr.7200s0012, Bostr.28243s0044, Bostr.8705s0012, Bostr.26527s0224, Bostr.22252s0313, Bostr.3148s0108, Bostr.23794s0874, Bostr.7867s0740, Bostr.6569s0001, Bostr.7867s0406, Bostr.26833s0647, Bostr.26527s0380, Bostr.28625s0226,
Bostr.19424s0658, Bostr.26959s0239, Bostr.20311s0001, Bostr.2570s0285, Bostr.25570s0003, Bostr.7128s0056, Bostr.25993s0496, Bostr.7128s0384, Bostr.25993s0299, Bostr.26959s0006, Bostr.7128s0053, Bostr.20505s0073, Bostr.28625s0003, Bostr.7867s1396, Bostr.22252s0138, Bostr.13129s0411, Bostr.23794s0091, Bostr.4824s0019, Bostr.7200s0013, Bostr.13158s0262, Bostr.4824s0020, Bostr.25993s0254, Bostr.13671s0072, Bostr.23794s0050, Bostr.5325s0010,
Bostr.11568s0006, Bostr.0568s0377, Bostr.18473s0285, Bostr.25542s0092, Bostr.30057s0052, Bostr.29044s0088, Bostr.0597s0182, Bostr.9638s0098, Bostr.0568s0504, Bostr.18351s0294, Bostr.22252s0141, Bostr.30275s0109, Bostr.26959s0347, Bostr.10040s0299, Bostr.6864s0162, Bostr.15697s0435, Bostr.24513s0145, Bostr.5325s0018, Bostr.13129s0393, Bostr.7867s1501, Bostr.26959s0427, Bostr.9345s0029, Bostr.7867s0447, Bostr.10040s0040, Bostr.29223s0036,
Bostr.3877s0062, Bostr.19424s1141, Bostr.0556s0678, Bostr.22157s0075, Bostr.26689s0001, Bostr.28625s0004, Bostr.7867s1190, Bostr.7903s0066, Bostr.15654s0068, Bostr.15774s0012, Bostr.26833s0238, Bostr.30275s0011, Bostr.26959s0233, Bostr.15654s0010, Bostr.10273s0418, Bostr.0556s0460, Bostr.7867s0566, Bostr.7867s0990, Bostr.26527s0414, Bostr.11793s0050, Bostr.13158s0081, Bostr.13671s0364, Bostr.7867s0340, Bostr.23794s0761, Bostr.7200s0144,
Bostr.7128s0156, Bostr.26527s0471, Bostr.20129s0429, Bostr.7128s0689, Bostr.26833s0732, Bostr.2983s0179, Bostr.1460s0116, Bostr.0568s0047, Bostr.15697s0182, Bostr.26527s0180, Bostr.3751s0044, Bostr.15697s0320, Bostr.27991s0207, Bostr.23794s0005, Bostr.18473s0286, Bostr.7128s0058, Bostr.23794s0583, Bostr.26833s0869, Bostr.7867s1296, Bostr.5224s0011, Bostr.0556s0026, Bostr.7867s0049, Bostr.19424s0612, Bostr.16335s0056, Bostr.12587s0003,
Bostr.20129s0161, Bostr.0556s0191, Bostr.7867s0516, Bostr.6758s0063, Bostr.5325s0014, Bostr.0568s0092, Bostr.15697s0018, Bostr.0556s0443, Bostr.7867s0171, Bostr.12659s0285, Bostr.25993s0433, Bostr.0597s0140, Bostr.0568s0500, Bostr.19424s0242, Bostr.20505s0014, Bostr.0597s0114, Bostr.10199s0162, Bostr.8819s0155, Bostr.10273s0205, Bostr.25542s0013, Bostr.26527s0181, Bostr.7903s0164
